Organism: Weissella muntiaci. Proteins placed by automatic annotation (unreviewed entries).

Sub-pathway: XMP from xanthine
Step 1 of 1: xanthine phosphoribosyltransferase (EC 2.4.2.22). Genes: xpt (ESZ50_04285, A0A6C2C9U6)
  XMP + diphosphate = xanthine + 5-phospho-alpha-D-ribose 1-diphosphate [RHEA:10800]

Pathway: XMP biosynthesis via salvage pathway (purine metabolism) in Weissella muntiaci.
